Tyrosine metabolism - Actinomyces oris
KEGG pathway aos00350
Organism: Actinomyces oris (Prokaryotes > Bacteria > Actinomycetota > Actinomyces)
Projected from a reference pathway through KEGG orthologs, so not all of it need apply to this organism.
Class: Metabolism > Amino acid metabolism

Reactions
* L-Tyrosine <=> 3-(4-Hydroxyphenyl)pyruvate. L-Tyrosine + 2-Oxoglutarate <=> 3-(4-Hydroxyphenyl)pyruvate + L-Glutamate (R00734, EC 2.6.1.1, 2.6.1.9). Catalysed by aspartate aminotransferase: AXE84_02305; histidinol-phosphate aminotransferase: AXE84_09755, AXE84_04380.
* Succinate semialdehyde => Succinate. Succinate semialdehyde + NAD+ + H2O <=> Succinate + NADH + H+ (R00713, EC 1.2.1.16). Catalysed by succinate-semialdehyde dehydrogenase / glutarate-semialdehyde dehydrogenase: AXE84_02560.
* Succinate semialdehyde => Succinate. Succinate semialdehyde + NADP+ + H2O <=> Succinate + NADPH + H+ (R00714, EC 1.2.1.16, 1.2.1.79). Catalysed by succinate-semialdehyde dehydrogenase / glutarate-semialdehyde dehydrogenase: AXE84_02560.
